Organism: Pantoea agglomerans. Proteins placed by automatic annotation (unreviewed entries).

Sub-pathway: adenosylcobalamin from cob(II)yrinate a,c-diamide
Step 2 of 7: corrinoid adenosyltransferase (EC 2.5.1.17). Genes: btuR (NCTC9381_02479, A0A379AF95)
  2 cob(II)yrinate a,c diamide + reduced [electron-transfer flavoprotein] + 2 ATP = 2 adenosylcob(III)yrinate a,c-diamide + 2 triphosphate + oxidized [electron-transfer flavoprotein] + 3 H(+) [RHEA:11528]
  2 cob(II)alamin + reduced [electron-transfer flavoprotein] + 2 ATP = 2 adenosylcob(III)alamin + 2 triphosphate + oxidized [electron-transfer flavoprotein] + 3 H(+) [RHEA:28671]

Sub-pathway: precorrin-2 from uroporphyrinogen III
Step 1 of 1: uroporphyrinogen-III C-methyltransferase (EC 2.1.1.107); precorrin-2 dehydrogenase (EC 1.3.1.76); sirohydrochlorin ferrochelatase (EC 4.99.1.4). Genes: cysG_4 (NCTC9381_01186, A0A379ABN6)
  uroporphyrinogen III + 2 S-adenosyl-L-methionine = precorrin-2 + 2 S-adenosyl-L-homocysteine + H(+) [RHEA:32459]
  precorrin-2 + NAD(+) = sirohydrochlorin + NADH + 2 H(+) [RHEA:15613]
  siroheme + 2 H(+) = sirohydrochlorin + Fe(2+) [RHEA:24360]

Pathway: adenosylcobalamin biosynthesis (cofactor biosynthesis) in Pantoea agglomerans.
